Pathway: Pentose and glucuronate interconversions - Arthrobacter woluwensis
KEGG pathway aww00040
Organism: Arthrobacter woluwensis (Prokaryotes > Bacteria > Actinomycetota > Arthrobacter)
The steps and any description are KEGG's general ones. This genome's genes are matched to them by orthology.
Only part of this genome's gene assignments is listed here.
Class: Metabolism > Carbohydrate metabolism

Reactions:
* D-Xylulose <=> D-Xylulose 5-phosphate. ATP + D-Xylulose <=> ADP + D-Xylulose 5-phosphate (R01639, EC 2.7.1.17). Catalysed by xylulokinase: xylB (G8758_12840).
* D-Glucose 1-phosphate => UDP-glucose. UTP + D-Glucose 1-phosphate <=> Diphosphate + UDP-glucose (R00289, EC 2.7.7.9). Catalysed by UTP--glucose-1-phosphate uridylyltransferase: galU (G8758_09520).
* 3-Dehydro-L-gulonate => 3-Dehydro-L-gulonate 6-phosphate. 3-Dehydro-L-gulonate + ATP <=> 3-Dehydro-L-gulonate 6-phosphate + ADP (R07127, EC 2.7.1.53). Catalysed by L-xylulokinase: G8758_12780.
* L-Xylulose <=> L-Xylulose 5-phosphate. ATP + L-Xylulose <=> ADP + L-Xylulose 5-phosphate (R01901, EC 2.7.1.53). Catalysed by L-xylulokinase: G8758_12780.
* D-Ribulose 5-phosphate <=> D-Xylulose 5-phosphate (R01529, EC 5.1.3.1). Catalysed by ribulose-phosphate 3-epimerase: rpe (G8758_05605).
